L-methionine biosynthesis via de novo pathway in Corythaeola cristata

Class: Amino-acid biosynthesis. Proteins placed by automatic annotation (unreviewed entries).

Other members. Genes: Bhmt (CORCRI_R04836, A0A851LDZ6)
